Oxidative phosphorylation in Mytilus edulis

Class: Energy metabolism. Proteins placed by automatic annotation (unreviewed entries).

Member: cytochrome-c oxidase (EC 7.1.1.9). Genes: coxI (A4KBS3), B0F2H4, B0F2H7, B0F2H8, B0F2J3, B0F2J9, B0F2K2, B0F2K3, B0F2L2, B0F2L3, B0F2L4, B0F2M3, B0F2M8, COI (D5KKR2), D5KKR3, D5KKR6, D5KKR7, D5KKT4, D5KKT6, D5KKU5, D5KKV7, D5KKW3, D5KKX9, cox1 (Q2VTG7), COX1 (A0A189TYU6)
  4 Fe(II)-[cytochrome c] + O2 + 8 H(+)(in) = 4 Fe(III)-[cytochrome c] + 2 H2O + 4 H(+)(out) [RHEA:11436]
